Organism: Microbacterium proteolyticum. Proteins placed by automatic annotation (unreviewed entries).

Sub-pathway: D-glyceraldehyde 3-phosphate and beta-D-fructose 6-phosphate from D-ribose 5-phosphate and D-xylulose 5-phosphate (non-oxidative stage)
Step 2 of 3: transaldolase (EC 2.2.1.2). Genes: tal (FHS07_001702, A0A7W5GFH0)
  D-sedoheptulose 7-phosphate + D-glyceraldehyde 3-phosphate = D-erythrose 4-phosphate + beta-D-fructose 6-phosphate [RHEA:17053]

Sub-pathway: D-ribulose 5-phosphate from D-glucose 6-phosphate (oxidative stage)
Step 1 of 3: glucose-6-phosphate dehydrogenase (NADP(+)) (EC 1.1.1.49); glucose-6-phosphate dehydrogenase [NAD(P)(+)] (EC 1.1.1.363). Genes: zwf (FHS07_001700, A0A7W5GEY5)
  D-glucose 6-phosphate + NADP(+) = 6-phospho-D-glucono-1,5-lactone + NADPH + H(+) [RHEA:15841]
Step 2 of 3: 6-phosphogluconolactonase (EC 3.1.1.31). Genes: pgl (FHS07_001698, A0A7W5CHZ8)
  6-phospho-D-glucono-1,5-lactone + H2O = 6-phospho-D-gluconate + H(+) [RHEA:12556]
Step 3 of 3: phosphogluconate dehydrogenase (NADP(+)-dependent, decarboxylating) (EC 1.1.1.44). Genes: FHS07_002488 (A0A7W5GGE6)
  6-phospho-D-gluconate + NADP(+) = D-ribulose 5-phosphate + CO2 + NADPH [RHEA:10116]

Pathway: pentose phosphate pathway (carbohydrate degradation) in Microbacterium proteolyticum.
